A KEGG organism pathway
Organism: Actinotignum timonense (Prokaryotes > Bacteria > Actinomycetota > Actinotignum)
Genes are placed on KEGG's reference pathway by orthology. The organism may not use every step.

Reactions
Cys-Gly => Glycine + L-Cysteine. Cys-Gly + H2O <=> L-Cysteine + Glycine (R00899, EC 3.4.11.2). Catalysed by aminopeptidase N: pepN (CYJ17_0005130).
R-S-Cysteinylglycine => S-Substituted L-cysteine + Glycine. R-S-Cysteinylglycine + H2O <=> S-Substituted L-cysteine + Glycine (R04951, EC 3.4.11.2). Catalysed by aminopeptidase N: pepN.
NADP+ => NADPH. 6-Phospho-D-gluconate + NADP+ <=> D-Ribulose 5-phosphate + CO2 + NADPH + H+ (R01528, EC 1.1.1.44). Catalysed by 6-phosphogluconate dehydrogenase: gndA (CYJ17_0002920).
NADP+ => NADPH. beta-D-Glucose 6-phosphate + NADP+ <=> D-Glucono-1,5-lactone 6-phosphate + NADPH + H+ (R02736, EC 1.1.1.363, 1.1.1.49). Catalysed by glucose-6-phosphate 1-dehydrogenase: zwf (CYJ17_0006970).

The pathway described above: Glutathione metabolism - Actinotignum timonense
KEGG pathway atim00480
Class: Metabolism > Metabolism of other amino acids
